Organism: Athelia psychrophila. Proteins placed by automatic annotation (unreviewed entries).

Sub-pathway: CTP from cytidine
Step 1 of 3: uridine/cytidine kinase (EC 2.7.1.48). Genes: FIBSPDRAFT_800640 (A0A165ZX18)
  uridine + ATP = UMP + ADP + H(+) [RHEA:16825]
  cytidine + ATP = CMP + ADP + H(+) [RHEA:24674]

Pathway: CTP biosynthesis via salvage pathway (pyrimidine metabolism) in Athelia psychrophila.
